MapMan bin: DNA damage response > mismatch repair (MMR) > MLH1-PMS1 heterodimer
Species: Populus trichocarpa
Database: MapMan bin assignment (PLAZA 5.0)
Identifier: 14.7.2
Parent bin: DNA damage response > mismatch repair (MMR)
Child terms with annotated genes: DNA damage response > mismatch repair (MMR) > MLH1-PMS1 heterodimer > component MLH1 (1); DNA damage response > mismatch repair (MMR) > MLH1-PMS1 heterodimer > component PMS1 (1)

DNA damage response > mismatch repair (MMR) > MLH1-PMS1 heterodimer > component MLH1 (1):
LOC7455278

DNA damage response > mismatch repair (MMR) > MLH1-PMS1 heterodimer > component PMS1 (1):
- LOC7457943 (DNA mismatch repair protein PMS1)
